Polyketide sugar unit biosynthesis - Streptomyces roseicoloratus
KEGG pathway sroc00523
Organism: Streptomyces roseicoloratus (Prokaryotes > Bacteria > Actinomycetota > Streptomyces)
Projected from a reference pathway through KEGG orthologs, so not all of it need apply to this organism.
Class: Metabolism > Metabolism of terpenoids and polyketides

dTDP-L-Rha biosynthesis, Glc-1P => dTDP-L-Rha (module M00793, complete in this genome)
1. D-Glucose 1-phosphate => dTDP-glucose. dTTP + D-Glucose 1-phosphate <=> Diphosphate + dTDP-glucose (R02328, EC 2.7.7.24). Catalysed by glucose-1-phosphate thymidylyltransferase: rfbA (RGF97_23025).
2. dTDP-glucose => dTDP-4-oxo-6-deoxy-D-glucose. dTDP-glucose <=> dTDP-4-oxo-6-deoxy-D-glucose + H2O (R06513, EC 4.2.1.46). Catalysed by dTDP-glucose 4,6-dehydratase: rfbB (RGF97_23020).
3. dTDP-4-oxo-6-deoxy-D-glucose <=> dTDP-4-dehydro-beta-L-rhamnose (R06514, EC 5.1.3.13). Catalysed by dTDP-4-dehydrorhamnose 3,5-epimerase: rfbC (RGF97_23030).
4. dTDP-4-dehydro-beta-L-rhamnose => dTDP-L-rhamnose. dTDP-L-rhamnose + NADP+ <=> dTDP-4-dehydro-beta-L-rhamnose + NADPH + H+ (R02777, EC 1.1.1.133). Catalysed by dTDP-4-dehydrorhamnose reductase: rfbD (RGF97_23015).

Modules complete in this genome
dTDP-L-Rha biosynthesis, Glc-1P => dTDP-L-Rha (M00793)
